Biotin metabolism - Culicoides brevitarsis
KEGG pathway cbri00780
Organism: Culicoides brevitarsis (Eukaryotes > Animals > Insects > Diptera)
Projected from a reference pathway through KEGG orthologs, so not all of it need apply to this organism.
Class: Metabolism > Metabolism of cofactors and vitamins

Biotin (vitamin H or vitamin B7) is the essential cofactor of biotin-dependent carboxylases, such as pyruvate carboxylase and acetyl-CoA carboxylase. Mammals cannot synthesize biotin, while in bacteria, fungi, and plants it is synthesized from pimelate thioester through different pathways. In E. coli and many organisms, pimelate thioester is derived from malonyl-ACP. The pathway starts with the methylation to malonyl-ACP methyl ester, followed by the fatty acid chain elongation cycle to form pimeloyl-ACP methyl ester, which is then demethylated to form pimeloyl-ACP. Pimeloyl-ACP is converted to biotin through the final four steps in the biotin bicyclic ring assembly, which are conserved among biotin-producing organisms. In B. subtilis, biotin is derived from pimeloyl-ACP formed by oxidative cleavage of long-chain acyl-ACPs. Some bacteria synthesize biotin from pimeloyl-CoA derived from pimelate. Biotin is covalently attached to biotin-dependent carboxylase by biotin protein ligase, also known as holocarboxylase synthase in mammals, to form an active holocarboxylase. After degradation of the biotinylated carboxylase into biocytin, it is further degraded by biotinidase to release free biotin, which is recycled in holocarboxylase synthesis. Biotin is catabolized by beta-oxidation of the valeric acid side chain or oxidation of sulfur in the heterocyclic ring.

## Reactions
  Malonyl-[acp] methyl ester => 3-Ketoglutaryl-[acp] methyl ester. Malonyl-[acp] methyl ester + Malonyl-[acyl-carrier protein] <=> 3-Ketoglutaryl-[acp] methyl ester + CO2 + Acyl-carrier protein (R10115, EC 2.3.1.179). Catalysed by 3-oxoacyl-[acyl-carrier-protein] synthase II: 134835604.
  Glutaryl-[acp] methyl ester => 3-Ketopimeloyl-[acp] methyl ester. Glutaryl-[acp] methyl ester + Malonyl-[acyl-carrier protein] <=> 3-Ketopimeloyl-[acp] methyl ester + CO2 + Acyl-carrier protein (R10119, EC 2.3.1.179). Catalysed by 3-oxoacyl-[acyl-carrier-protein] synthase II: 134835604.
  Biotin => Biotinyl-5'-AMP. ATP + Biotin <=> Diphosphate + Biotinyl-5'-AMP (R01074, EC 6.3.4.10, 6.3.4.11, 6.3.4.15, 6.3.4.9). Catalysed by biotin---protein ligase: Hcs (134827609).
  Biotinyl-5'-AMP => Holo-[carboxylase]. Biotinyl-5'-AMP + Apo-[carboxylase] <=> AMP + Holo-[carboxylase] (R05145, EC 6.3.4.10, 6.3.4.11, 6.3.4.15, 6.3.4.9). Catalysed by biotin---protein ligase: Hcs.
